# Sevir.4G108300 targets

Organism: Setaria viridis
Source: PlantRegMap
Method: promoter motif matches that lie in conserved elements or pass the FunTFBS conservation filter

Targets with a functional binding site (FunTFBS) (22):
Sevir.7G002900, Sevir.9G119100, Sevir.7G336100, Sevir.5G297900, Sevir.1G134800, Sevir.7G273900, Sevir.3G326100, Sevir.5G015900, Sevir.3G303500, Sevir.2G315900, Sevir.2G382600, Sevir.9G040800, Sevir.7G254000, Sevir.9G224000, Sevir.2G447500, Sevir.1G049300, Sevir.1G176400, Sevir.2G006800, Sevir.2G078400, Sevir.4G241500, Sevir.5G194300, Sevir.7G251400

Targets with a motif in a conserved element (63):
Sevir.1G383300, Sevir.4G230400, Sevir.8G010600, Sevir.5G296700, Sevir.9G323700, Sevir.6G098300, Sevir.5G136100, Sevir.8G117400, Sevir.4G035700, Sevir.1G138100, Sevir.7G084100, Sevir.9G172400, Sevir.4G107500, Sevir.1G174600, Sevir.6G078000, Sevir.8G178000, Sevir.4G032800, Sevir.1G252900, Sevir.3G210800, Sevir.3G058600, Sevir.3G358600, Sevir.4G240400, Sevir.5G039200, Sevir.3G403000, Sevir.9G520500,
Sevir.4G303200, Sevir.3G165900, Sevir.3G202100, Sevir.9G528700, Sevir.9G024600, Sevir.4G087700, Sevir.6G211000, Sevir.1G177600, Sevir.2G372000, Sevir.9G199000, Sevir.9G015900, Sevir.5G421800, Sevir.5G249600, Sevir.9G482300, Sevir.9G527400, Sevir.6G084100, Sevir.2G197100, Sevir.1G173800, Sevir.5G359200, Sevir.2G433200, Sevir.9G061700, Sevir.3G117400, Sevir.3G080800, Sevir.9G111000, Sevir.3G166000,
Sevir.1G056100, Sevir.1G069000, Sevir.3G088900, Sevir.5G340000, Sevir.5G426500, Sevir.5G104500, Sevir.2G339900, Sevir.9G339200, Sevir.8G128100, Sevir.9G139500, Sevir.7G037400, Sevir.5G042100, Sevir.3G395200
